Disintegrin and metalloproteinase domain-containing protein 17 (Adam17, UniProt Q9Z1K9)

Organism: Rattus norvegicus
EC: 3.4.24.86

Function
Cleaves the membrane-bound precursor of TNF-alpha to its mature soluble form. Responsible for the proteolytical release of soluble JAM3 from endothelial cells surface (By similarity). Responsible for the proteolytic release of several other cell-surface proteins, including p75 TNF-receptor, interleukin 1 receptor type II, p55 TNF-receptor, transforming growth factor-alpha, L-selectin, growth hormone receptor, MUC1 and the amyloid precursor protein. Acts as an activator of Notch pathway by mediating cleavage of Notch, generating the membrane-associated intermediate fragment called Notch extracellular truncation (NEXT). Plays a role in the proteolytic processing of ACE2 (By similarity).

Regulation
Disintegrin and metalloproteinase domain-containing protein 17 activates (+) Receptor tyrosine-protein kinase erbB-2